TRNA-queuosine biosynthesis in Odoribacter splanchnicus DSM 20712

Class: tRNA modification. Proteins placed by automatic annotation (unreviewed entries).

Member: tRNA-guanosine(34) preQ1 transglycosylase (EC 2.4.2.29). Genes: tgt (Odosp_0988, F9Z9Q8)
  7-aminomethyl-7-carbaguanine + guanosine(34) in tRNA = 7-aminomethyl-7-carbaguanosine(34) in tRNA + guanine [RHEA:24104]
Member: S-adenosylmethionine:tRNA ribosyltransferase-isomerase (EC 2.4.99.17). Genes: queA (Odosp_3224, F9Z8X0), queA (Odosp_3565, F9ZBY7)
  7-aminomethyl-7-carbaguanosine(34) in tRNA + S-adenosyl-L-methionine = epoxyqueuosine(34) in tRNA + adenine + L-methionine + 2 H(+) [RHEA:32155]
Member: epoxyqueuosine reductase (EC 1.17.99.6). Genes: queH (Odosp_2550, F9Z384)
  epoxyqueuosine(34) in tRNA + AH2 = queuosine(34) in tRNA + A + H2O [RHEA:32159]
